Organism: Musa acuminata

Inferred computationally, by protein orthology, from the curated rice pathway; names of forms and residue numbers follow that pathway's proteins.

Steps in order:

(1) GA53+O2+alpha-ketoglutarate->GA44+CO2+succinate
Inputs: GA53 + O2 + 2OG
Outputs: GA44 + CO2 + SUCCA
Compartment: cytosol
Enzyme or catalyst: gibberellin 20-oxidase, gibberellin 2-beta-dioxygenase activity (EC 1.14.11.13)
Where:
  GA53 = gibberellin A53
  2OG = 2-oxoglutarate(2-)
  GA44 = gibberellin A44
  SUCCA = succinate(2-)
  gibberellin 20-oxidase = any of Homologues of gibberellin 2-beta-dioxygenase 7 (LOC_OS07G01340.1), Ma06_g16360
  Homologues of gibberellin 2-beta-dioxygenase 7 (LOC_OS07G01340.1) = any of Ma06_g23720, Ma09_g11460
Leads to: step 2

(2) GA44+alpha-ketoglutarate+O2->GA19+succinate+CO2
Inputs: GA44 + O2 + 2OG
Outputs: GA19 + CO2 + SUCCA
Compartment: cytosol
Enzyme or catalyst: gibberellin 20-oxidase, gibberellin 2-beta-dioxygenase activity (EC 1.14.11.13)
Where:
  GA19 = gibberellin A19
Leads to: step 4, step 3

(3) GA19+O2+alpha-ketoglutarate->GA20+CO2+succinate
Inputs: GA19 + O2 + 2OG
Outputs: GA20 + CO2 + SUCCA
Compartment: cytosol
Where:
  GA20 = gibberellin A20

(4) GA19+O2+alpha-ketoglutarate->GA17+succinate+CO2
Inputs: GA19 + O2 + 2OG
Outputs: GA17 + CO2 + SUCCA
Compartment: cytosol
Enzyme or catalyst: gibberellin 20-oxidase, gibberellin 2-beta-dioxygenase activity (EC 1.14.11.13)
Where:
  GA17 = gibberellin A17

Participating genes (3): Ma06_g16360, Ma06_g23720, Ma09_g11460

These steps make up the pathway: Gibberellin biosynthesis III (early C-13 hydroxylation)
Plant Reactome R-MAC-1119294; GO: gibberellin biosynthetic process (GO:0009686)

Part of: Hormone signaling, transport, and metabolism